Biotin biosynthesis in Faecalibacter bovis ZY171143

Genome GCF_017948305.1 (Bacteroidota); 3 of 8 orthologous groups present.

- UbiE, Ubiquinone/menaquinone biosynthesis C-methylase UbiE/MenG (COG2226): J9309_RS01190 (WP_230476632.1, 244 aa), J9309_RS02980 (WP_230476957.1, 248 aa), J9309_RS10865 (WP_230475901.1, 200 aa), J9309_RS10995 (WP_262897297.1, 198 aa)
- BioF, 7-keto-8-aminopelargonate synthetase (COG0156; EC 2.3.1.47): J9309_RS08430 (WP_230475446.1, 419 aa), J9309_RS10240 (WP_230475787.1, 399 aa)
  6-carboxyhexanoyl-[ACP] + L-alanine + H(+) = (8S)-8-amino-7-oxononanoate + holo-[ACP] + CO2
- BirA2, Biotin-protein ligase (COG0340; EC 6.3.4.15): J9309_RS02030 (WP_230476785.1, 237 aa)
  biotin + L-lysyl-[protein] + ATP = N(6)-biotinyl-L-lysyl-[protein] + AMP + diphosphate + H(+)
Not found in this genome: CypX (COG2124), BioW (COG1424), BioA (COG0161), BioD (COG0132), BioB (COG0502)
